3-deoxy-D-manno-octulosonate biosynthesis in Spirobacillus cienkowskii

Class: Carbohydrate biosynthesis. Proteins placed by automatic annotation (unreviewed entries).

Sub-pathway: 3-deoxy-D-manno-octulosonate from D-ribulose 5-phosphate
Step 2 of 3: 3-deoxy-8-phosphooctulonate synthase (EC 2.5.1.55). Genes: DCC88_03950 (A0A369KUT3)
  D-arabinose 5-phosphate + phosphoenolpyruvate + H2O = 3-deoxy-alpha-D-manno-2-octulosonate-8-phosphate + phosphate [RHEA:14053]
